D-alanine biosynthesis in Scrofimicrobium canadense

Class: Amino-acid biosynthesis. Proteins placed by automatic annotation (unreviewed entries).

Sub-pathway: D-alanine from L-alanine
Step 1 of 1: alanine racemase (EC 5.1.1.1). Genes: alr (FYJ24_03145, A0A6N7VPU2)
  L-alanine = D-alanine [RHEA:20249]
